Pathway: Valine, leucine and isoleucine degradation - Sphingomonas sabuli
KEGG pathway ssau00280
Organism: Sphingomonas sabuli (Prokaryotes > Bacteria > Alphaproteobacteria > Sphingomonas)
Projected from a reference pathway through KEGG orthologs, so not all of it need apply to this organism.
Class: Metabolism > Amino acid metabolism

[Propanoyl-CoA metabolism, propanoyl-CoA => succinyl-CoA (module M00741, complete in this genome)]
1. Propanoyl-CoA => (S)-Methylmalonyl-CoA. ATP + Propanoyl-CoA + HCO3- <=> ADP + Orthophosphate + (S)-Methylmalonyl-CoA (R01859, EC 6.4.1.3). Catalysed by propionyl-CoA carboxylase alpha subunit: H8M03_09345, H8M03_02180; propionyl-CoA carboxylase beta subunit: H8M03_09910.
2. (S)-Methylmalonyl-CoA <=> (R)-Methylmalonyl-CoA. (R)-Methylmalonyl-CoA <=> (S)-Methylmalonyl-CoA (R02765, EC 5.1.99.1). Catalysed by methylmalonyl-CoA/ethylmalonyl-CoA epimerase: mce (H8M03_09920).
3. (R)-Methylmalonyl-CoA <=> Succinyl-CoA (R00833, EC 5.4.99.2). Catalysed by methylmalonyl-CoA mutase: scpA (H8M03_09360).

[Further reactions]
* L-Leucine <=> 4-Methyl-2-oxopentanoate. L-Leucine + 2-Oxoglutarate <=> 4-Methyl-2-oxopentanoate + L-Glutamate (R01090, EC 2.6.1.42). Catalysed by branched-chain amino acid aminotransferase: H8M03_03635, H8M03_05245.
* 4-Methyl-2-oxopentanoate + Thiamin diphosphate => 3-Methyl-1-hydroxybutyl-ThPP. 4-Methyl-2-oxopentanoate + Thiamin diphosphate <=> 3-Methyl-1-hydroxybutyl-ThPP + CO2 (R07601, EC 1.2.4.4). Catalysed by 2-oxoisovalerate dehydrogenase E1 component subunit alpha: H8M03_07935; 2-oxoisovalerate dehydrogenase E1 component subunit beta: H8M03_07940; 2-oxoisovalerate dehydrogenase E1 component: H8M03_04020.
* 3-Methyl-1-hydroxybutyl-ThPP + Enzyme N6-(lipoyl)lysine <=> [Dihydrolipoyllysine-residue (2-methylpropanoyl)transferase] S-(3-methylbutanoyl)dihydrolipoyllysine + Thiamin diphosphate (R07602, EC 1.2.4.4). Catalysed by 2-oxoisovalerate dehydrogenase E1 component subunit alpha: H8M03_07935; 2-oxoisovalerate dehydrogenase E1 component subunit beta: H8M03_07940; 2-oxoisovalerate dehydrogenase E1 component: H8M03_04020.
* Enzyme N6-(dihydrolipoyl)lysine => Enzyme N6-(lipoyl)lysine. Enzyme N6-(dihydrolipoyl)lysine + NAD+ <=> Enzyme N6-(lipoyl)lysine + NADH + H+ (R07618, EC 1.8.1.4). Catalysed by dihydrolipoyl dehydrogenase: lpdA (H8M03_05275), lpdA (H8M03_11260).
* 3-Methylbutanoyl-CoA => 3-Methylcrotonyl-CoA. 3-Methylbutanoyl-CoA + FAD <=> 3-Methylcrotonyl-CoA + FADH2 (R04095, EC 1.3.8.4, 1.3.8.7). Catalysed by acyl-CoA dehydrogenase: H8M03_05015, H8M03_09305; isovaleryl-CoA dehydrogenase: H8M03_02160.
* 3-Methylcrotonyl-CoA => 3-Methylglutaconyl-CoA. ATP + 3-Methylcrotonyl-CoA + HCO3- <=> ADP + Orthophosphate + 3-Methylglutaconyl-CoA (R04138, EC 6.4.1.4). Catalysed by 3-methylcrotonyl-CoA carboxylase beta subunit: H8M03_02170.
* L-Leucine <=> 4-Methyl-2-oxopentanoate. L-Leucine + H2O + NAD+ <=> 4-Methyl-2-oxopentanoate + Ammonia + NADH + H+ (R01088, EC 1.4.1.9). Catalysed by leucine dehydrogenase: H8M03_02630.
* 3-Methyl-2-oxobutanoic acid + Thiamin diphosphate => 2-Methyl-1-hydroxypropyl-ThPP. 3-Methyl-2-oxobutanoic acid + Thiamin diphosphate <=> 2-Methyl-1-hydroxypropyl-ThPP + CO2 (R07599, EC 1.2.4.4). Catalysed by 2-oxoisovalerate dehydrogenase E1 component subunit alpha: H8M03_07935; 2-oxoisovalerate dehydrogenase E1 component subunit beta: H8M03_07940; 2-oxoisovalerate dehydrogenase E1 component: H8M03_04020.
* 2-Methyl-1-hydroxypropyl-ThPP + Enzyme N6-(lipoyl)lysine <=> [Dihydrolipoyllysine-residue (2-methylpropanoyl)transferase] S-(2-methylpropanoyl)dihydrolipoyllysine + Thiamin diphosphate (R07600, EC 1.2.4.4). Catalysed by 2-oxoisovalerate dehydrogenase E1 component subunit alpha: H8M03_07935; 2-oxoisovalerate dehydrogenase E1 component subunit beta: H8M03_07940; 2-oxoisovalerate dehydrogenase E1 component: H8M03_04020.
* (S)-3-Methyl-2-oxopentanoic acid + Thiamin diphosphate => 2-Methyl-1-hydroxybutyl-ThPP. (S)-3-Methyl-2-oxopentanoic acid + Thiamin diphosphate <=> 2-Methyl-1-hydroxybutyl-ThPP + CO2 (R07603, EC 1.2.4.4). Catalysed by 2-oxoisovalerate dehydrogenase E1 component subunit alpha: H8M03_07935; 2-oxoisovalerate dehydrogenase E1 component subunit beta: H8M03_07940; 2-oxoisovalerate dehydrogenase E1 component: H8M03_04020.
* Enzyme N6-(lipoyl)lysine + 2-Methyl-1-hydroxybutyl-ThPP => [Dihydrolipoyllysine-residue (2-methylpropanoyl)transferase] S-(2-methylbutanoyl)dihydrolipoyllysine + Thiamin diphosphate. 2-Methyl-1-hydroxybutyl-ThPP + Enzyme N6-(lipoyl)lysine <=> [Dihydrolipoyllysine-residue (2-methylpropanoyl)transferase] S-(2-methylbutanoyl)dihydrolipoyllysine + Thiamin diphosphate (R07604, EC 1.2.4.4). Catalysed by 2-oxoisovalerate dehydrogenase E1 component subunit alpha: H8M03_07935; 2-oxoisovalerate dehydrogenase E1 component subunit beta: H8M03_07940; 2-oxoisovalerate dehydrogenase E1 component: H8M03_04020.
* (S)-2-Methylbutanoyl-CoA => 2-Methylbut-2-enoyl-CoA. (S)-2-Methylbutanoyl-CoA + Acceptor <=> 2-Methylbut-2-enoyl-CoA + Reduced acceptor (R03172, EC 1.3.8.7). Catalysed by acyl-CoA dehydrogenase: H8M03_05015, H8M03_09305.
* 2-Methylbut-2-enoyl-CoA => (2S,3S)-3-Hydroxy-2-methylbutanoyl-CoA. (2S,3S)-3-Hydroxy-2-methylbutanoyl-CoA <=> 2-Methylbut-2-enoyl-CoA + H2O (R04204, EC 4.2.1.17). Catalysed by enoyl-CoA hydratase: H8M03_05355.
* Acetyl-CoA <=> Acetoacetyl-CoA. 2 Acetyl-CoA <=> CoA + Acetoacetyl-CoA (R00238, EC 2.3.1.9). Catalysed by acetyl-CoA C-acetyltransferase: H8M03_03895, H8M03_09605, H8M03_02155.
* 2-Methylpropanoyl-CoA => 2-Methylprop-2-enoyl-CoA. 2-Methylpropanoyl-CoA + Acceptor <=> 2-Methylprop-2-enoyl-CoA + Reduced acceptor (R02661, EC 1.3.8.7). Catalysed by acyl-CoA dehydrogenase: H8M03_05015, H8M03_09305.
* 2-Methylprop-2-enoyl-CoA => (S)-3-Hydroxyisobutyryl-CoA. 2-Methylprop-2-enoyl-CoA + H2O <=> (S)-3-Hydroxyisobutyryl-CoA (R04224, EC 4.2.1.17). Catalysed by enoyl-CoA hydratase: H8M03_05355.
* (S)-3-Hydroxyisobutyrate <=> (S)-Methylmalonate semialdehyde. (S)-3-Hydroxyisobutyrate + NAD+ <=> (S)-Methylmalonate semialdehyde + NADH + H+ (R05066, EC 1.1.1.31). Catalysed by 3-hydroxyisobutyrate dehydrogenase: mmsB (H8M03_05365).
* 3-Methylcrotonyl-CoA <=> 3-Hydroxyisovaleryl-CoA. 3-Hydroxyisovaleryl-CoA <=> 3-Methylcrotonyl-CoA + H2O (R04137, EC 4.2.1.17). Catalysed by enoyl-CoA hydratase: H8M03_05355.
* Acetoacetate <=> Acetoacetyl-CoA. Succinyl-CoA + Acetoacetate <=> Succinate + Acetoacetyl-CoA (R00410, EC 2.8.3.5). Catalysed by 3-oxoacid CoA-transferase subunit A: H8M03_12200; 3-oxoacid CoA-transferase subunit B: H8M03_12215.
* L-Valine <=> 3-Methyl-2-oxobutanoic acid. L-Valine + 2-Oxoglutarate <=> 3-Methyl-2-oxobutanoic acid + L-Glutamate (R01214, EC 2.6.1.42). Catalysed by branched-chain amino acid aminotransferase: H8M03_03635, H8M03_05245.
* L-Valine <=> 3-Methyl-2-oxobutanoic acid. L-Valine + H2O + NAD+ <=> 3-Methyl-2-oxobutanoic acid + Ammonia + NADH + H+ (R01434, EC 1.4.1.9). Catalysed by leucine dehydrogenase: H8M03_02630.
* 2-Methyl-3-oxopropanoate => Propanoyl-CoA. 2-Methyl-3-oxopropanoate + CoA + NAD+ <=> Propanoyl-CoA + CO2 + NADH + H+ (R00922, EC 1.2.1.27). Catalysed by malonate-semialdehyde dehydrogenase (acetylating) / methylmalonate-semialdehyde dehydrogenase: H8M03_05330.
* L-Isoleucine <=> (S)-3-Methyl-2-oxopentanoic acid. L-Isoleucine + 2-Oxoglutarate <=> (S)-3-Methyl-2-oxopentanoic acid + L-Glutamate (R02199, EC 2.6.1.42). Catalysed by branched-chain amino acid aminotransferase: H8M03_03635, H8M03_05245.

[Compounds on the reference map, across all species]
Acetyl-CoA; Thiamin diphosphate; Succinyl-CoA; Propanoyl-CoA; L-Leucine; 3-Methyl-2-oxobutanoic acid; Acetoacetate; L-Valine; 4-Methyl-2-oxopentanoate; Acetoacetyl-CoA; 2-Methyl-3-oxopropanoate; (S)-3-Hydroxy-3-methylglutaryl-CoA; L-Isoleucine; 2-Methylpropanoyl-CoA; (S)-3-Methyl-2-oxopentanoic acid; (S)-Methylmalonyl-CoA; (R)-3-Amino-2-methylpropanoate; (R)-Methylmalonyl-CoA; Methylmalonate; 3-Methylbutanoyl-CoA; 3-Methylcrotonyl-CoA; 3-Methylglutaconyl-CoA; L-3-Aminoisobutanoate; 2-Methylacetoacetyl-CoA; 2-Methylbut-2-enoyl-CoA; 2-Methylprop-2-enoyl-CoA; (2S,3S)-3-Hydroxy-2-methylbutanoyl-CoA; Branched chain fatty acid; 3-Hydroxyisovaleryl-CoA; (S)-3-Hydroxyisobutyryl-CoA; (S)-3-Hydroxyisobutyrate; (S)-Methylmalonate semialdehyde; Enzyme N6-(lipoyl)lysine; Enzyme N6-(dihydrolipoyl)lysine; 3-Methyl-1-hydroxybutyl-ThPP; [Dihydrolipoyllysine-residue (2-methylpropanoyl)transferase] S-(3-methylbutanoyl)dihydrolipoyllysine; 2-Methyl-1-hydroxypropyl-ThPP; [Dihydrolipoyllysine-residue (2-methylpropanoyl)transferase] S-(2-methylpropanoyl)dihydrolipoyllysine; 2-Methyl-1-hydroxybutyl-ThPP; [Dihydrolipoyllysine-residue (2-methylpropanoyl)transferase] S-(2-methylbutanoyl)dihydrolipoyllysine; (S)-2-Methylbutanoyl-CoA; 3-Hydroxyisovalerate

[Modules complete in this genome]
* Propanoyl-CoA metabolism, propanoyl-CoA => succinyl-CoA (M00741)

[Related pathways]
* Citrate cycle (TCA cycle); Pyrimidine metabolism; Valine, leucine and isoleucine biosynthesis; Propanoate metabolism; Terpenoid backbone biosynthesis
